# Nxph3
Organism: Rattus norvegicus (translated from human by orthology)
Identifier: F7F8Y6

Regulation collected from pathway and interaction resources:
1. A0A0G2JSI8 regulates transcription of Nxph3 [HTRIdb; PMID 20610535]
2. Binding partners, no direction known: Abl1 [DOMINO, SPIKE; PMID 17474147]; Crk [DOMINO, SPIKE; PMID 17474147]; Grb2 [DOMINO, SPIKE; PMID 17474147]; Nck1 [DOMINO, SPIKE; PMID 17474147]; Src [DOMINO, SPIKE; PMID 17474147]